Energy Metabolism in Azonexus hydrophilus DSM 23864
Subsystem of EMBL GEMs Azonexus hydrophilus DSM 23864, a genome-scale metabolic model of Azonexus hydrophilus DSM 23864. It holds 5 reactions and 6 genes.
The model file names no subsystems; reactions are grouped by the subsystem or pathway that their identifiers have in BiGG, VMH, KEGG or MetaCyc, so a group may be only a fragment of its pathway.

- 2 Fe3+ [extracellular space] + Ubiquinol [cytosol] -> 2 Fe2+ [extracellular space] + 2 H+ [extracellular space] + Ubiquinone [cytosol]. Quinon:iron(III) oxidoreductase, no gene assigned.
- 3 H+ [cytosol] + NADH [cytosol] + Ubiquinone [cytosol] -> NAD+ [cytosol] + 2 H+ [extracellular space] + Ubiquinol [cytosol]. NADH dehydrogenase, encoded by WP_028994586.1.
- Ferrocytochrome c C42H53FeN8O6S2 + Ferricytochrome c <-> Ferricytochrome b + Ferrocytochrome C in the cytosol. Cytochrome b Cytochrome c electron transfer, encoded by WP_028993718.1.
- Menaquinol 8 [cytosol] + 2 Ferricytochrome b [cytosol] -> Menaquinone 8 [cytosol] + 2 H+ [periplasm] + 2 Ferrocytochrome c C42H53FeN8O6S2 [cytosol]. Cytochrome b Menaquinone oxidoreductase, encoded by WP_028995420.1.
- 2 H+ [cytosol] + H2 [cytosol] + Menaquinone 8 [cytosol] -> Menaquinol 8 [cytosol] + 2 H+ [extracellular space]. Hydrogenase (menaquinone8: 2 protons), encoded by WP_028993714.1 and WP_028993715.1 and WP_028993716.1.